Pyrimidine salvage in Clostridium ultunense Esp

Genome GCF_900120235.1 (Tissierellia); 9 of 11 orthologous groups present.

- Cdd, Cytidine deaminase (COG0295; EC 3.5.4.5): CUESP1_RS09570 (WP_005587667.1, 134 aa)
  (1) cytidine + H2O + H(+) = uridine + NH4(+). (2) 2'-deoxycytidine + H2O + H(+) = 2'-deoxyuridine + NH4(+)
- SsnA, Cytosine deaminase (COG0402; EC 3.5.4.1): CUESP1_RS00800 (WP_005587021.1, 429 aa), CUESP1_RS03095 (WP_025640479.1, 469 aa), CUESP1_RS04350 (WP_005588382.1, 424 aa), CUESP1_RS04500 (WP_025640650.1, 436 aa), CUESP1_RS05030 (WP_005587210.1, 424 aa), CUESP1_RS10695 (WP_005588856.1, 400 aa)
  cytosine + H2O + H(+) = uracil + NH4(+)
- Upp, Uracil phosphoribosyltransferase (COG0035; EC 2.4.2.9): CUESP1_RS05585 (WP_005584602.1, 209 aa)
  UMP + diphosphate = 5-phospho-alpha-D-ribose 1-diphosphate + uracil
- PyrR, Uracil phosphoribosyltransferase (COG2065; EC 2.4.2.9): CUESP1_RS07320 (WP_025641023.1, 179 aa)
  UMP + diphosphate = 5-phospho-alpha-D-ribose 1-diphosphate + uracil
- Udk, Uridine kinase (COG0572; EC 2.7.1.48): CUESP1_RS08560 (WP_005586041.1, 206 aa), CUESP1_RS11460 (WP_005588996.1, 554 aa)
  (1) uridine + ATP = UMP + ADP + H(+). (2) cytidine + ATP = CMP + ADP + H(+)
- DeoA, Thymidine phosphorylase (COG0213; EC 2.4.2.4): CUESP1_RS08250 (WP_040354497.1, 441 aa)
  thymidine + phosphate = 2-deoxy-alpha-D-ribose 1-phosphate + thymine
- NrdA, Ribonucleotide reductase alpha subunit (COG0209; EC 1.17.4.1): CUESP1_RS11375 (WP_025641888.1, 710 aa)
  a 2'-deoxyribonucleoside 5'-diphosphate + [thioredoxin]-disulfide + H2O = a ribonucleoside 5'-diphosphate + [thioredoxin]-dithiol
- Tdk, Thymidine kinase (COG1435; EC 2.7.1.21): CUESP1_RS02005 (WP_005582385.1, 194 aa)
  thymidine + ATP = dTMP + ADP + H(+)
- Udp, Uridine phosphorylase (COG2820; EC 2.4.2.3): CUESP1_RS03145 (WP_005588423.1, 279 aa)
  uridine + phosphate = alpha-D-ribose 1-phosphate + uracil
Not found in this genome: NrdB (COG0208), URH1 (COG1957)
